Tricarboxylic acid cycle in Gossypium armourianum

Class: Carbohydrate metabolism. Proteins placed by automatic annotation (unreviewed entries).

Sub-pathway: fumarate from succinate (eukaryal route)
Step 1 of 1: succinate dehydrogenase (EC 1.3.5.1). Genes: Goarm_006524 (A0A7J9JK20), Goarm_002127 (A0A7J9K733)
  a quinone + succinate = fumarate + a quinol [RHEA:40523]

Not placed at a step:
Other members. Genes: Goarm_022775 (A0A7J9KGG1)
